Organism: Zostera marina
Source: MapMan bin assignment (PLAZA 5.0)

Genes assigned to this bin (3):
- Zosma07g02830
- Zosma04g17710
- Zosma06g27180

MapMan bin: Coenzyme metabolism > tetrapyrrol biosynthesis > protoporphyrin IX formation > uroporphyrinogen III decarboxylase
Identifier: 7.12.4.1
Parent bin: Coenzyme metabolism > tetrapyrrol biosynthesis > protoporphyrin IX formation
